UMP biosynthesis via de novo pathway in Gracilibacillus ureilyticus

Class: Pyrimidine metabolism. Proteins placed by automatic annotation (unreviewed entries).

Sub-pathway: (S)-dihydroorotate from bicarbonate
Step 1 of 3: carbamoyl-phosphate synthase (glutamine-hydrolyzing) (EC 6.3.5.5); glutaminase (EC 3.5.1.2). Genes: carA (SAMN04487944_10137, A0A1H9KZS0), carA (SAMN04487944_103217, A0A1H9NM47)
  hydrogencarbonate + L-glutamine + 2 ATP + H2O = carbamoyl phosphate + L-glutamate + 2 ADP + phosphate + 2 H(+) [RHEA:18633]
  L-glutamine + H2O = L-glutamate + NH4(+) [RHEA:15889]
Step 1 of 3: carbamoyl-phosphate synthase (glutamine-hydrolyzing) (EC 6.3.5.5); carbamoyl-phosphate synthase (ammonia) (EC 6.3.4.16). Genes: carB (SAMN04487944_10138, A0A1H9L0F1), carB (SAMN04487944_103218, A0A1H9NM85)
  hydrogencarbonate + L-glutamine + 2 ATP + H2O = carbamoyl phosphate + L-glutamate + 2 ADP + phosphate + 2 H(+) [RHEA:18633]
  hydrogencarbonate + NH4(+) + 2 ATP = carbamoyl phosphate + 2 ADP + phosphate + 2 H(+) [RHEA:18029]
Step 2 of 3: aspartate carbamoyltransferase (EC 2.1.3.2). Genes: pyrB (SAMN04487944_10135, A0A1H9KZL3)
  carbamoyl phosphate + L-aspartate = N-carbamoyl-L-aspartate + phosphate + H(+) [RHEA:20013]
Step 3 of 3: dihydroorotase (EC 3.5.2.3). Genes: pyrC (SAMN04487944_10136, A0A1H9KZP0)
  (S)-dihydroorotate + H2O = N-carbamoyl-L-aspartate + H(+) [RHEA:24296]

Sub-pathway: orotate from (S)-dihydroorotate (NAD(+) route)
Step 1 of 1: dihydroorotate dehydrogenase (NAD(+)) (EC 1.3.1.14). Genes: pyrD (SAMN04487944_10140, A0A1H9L0L1)
  (S)-dihydroorotate + NAD(+) = orotate + NADH + H(+) [RHEA:13513]
  (S)-dihydroorotate + A = orotate + AH2 [RHEA:18073]

Sub-pathway: UMP from orotate
Step 1 of 2: orotate phosphoribosyltransferase (EC 2.4.2.10). Genes: pyrE (SAMN04487944_10142, A0A1H9L0R4)
  orotidine 5'-phosphate + diphosphate = orotate + 5-phospho-alpha-D-ribose 1-diphosphate [RHEA:10380]
Step 2 of 2: orotidine-5'-phosphate decarboxylase (EC 4.1.1.23). Genes: pyrF (SAMN04487944_10141, A0A1H9L0H7)
  orotidine 5'-phosphate + H(+) = UMP + CO2 [RHEA:11596]

Not placed at a step:
Other members. Genes: pyrK (SAMN04487944_10139, A0A1H9L0C1)
